Organism: Bartonella bovis 91-4. Proteins placed by automatic annotation (unreviewed entries).

Sub-pathway: (R)-pantoate from 3-methyl-2-oxobutanoate
Step 1 of 2: 3-methyl-2-oxobutanoate hydroxymethyltransferase (EC 2.1.2.11). Genes: panB1 (BBbe_04410, N6VFZ0), panB2 (BBbe_04420, N6VM81)
  (6R)-5,10-methylene-5,6,7,8-tetrahydrofolate + 3-methyl-2-oxobutanoate + H2O = 2-dehydropantoate + (6S)-5,6,7,8-tetrahydrofolate [RHEA:11824]

Sub-pathway: (R)-pantothenate from (R)-pantoate and beta-alanine
Step 1 of 1: pantoate--beta-alanine ligase (AMP-forming) (EC 6.3.2.1). Genes: panC (BBbe_04400, N6VEE2)
  (R)-pantoate + beta-alanine + ATP = (R)-pantothenate + AMP + diphosphate + H(+) [RHEA:10912]

Pathway: (R)-pantothenate biosynthesis (cofactor biosynthesis) in Bartonella bovis 91-4.
